A KEGG organism pathway
Organism: Variovorax paradoxus B4 (Prokaryotes > Bacteria > Betaproteobacteria > Variovorax)
Genes are placed on KEGG's reference pathway by orthology. The organism may not use every step.

Reaction sequence 1
1. D-Fructose 6-phosphate <=> D-Mannose 6-phosphate. D-Mannose 6-phosphate <=> D-Fructose 6-phosphate (R00772, EC 5.3.1.8). Catalysed by mannose-1-phosphate guanylyltransferase / mannose-6-phosphate isomerase: VAPA_1c08280, VAPA_1c32990.
2. D-Mannose 6-phosphate <=> D-Mannose 1-phosphate (R01818, EC 5.4.2.8). Catalysed by phosphomannomutase: VAPA_1c38500.
3. D-Mannose 1-phosphate => GDP-mannose. GTP + D-Mannose 1-phosphate <=> Diphosphate + GDP-mannose (R00885, EC 2.7.7.13). Catalysed by mannose-1-phosphate guanylyltransferase / mannose-6-phosphate isomerase: VAPA_1c08280, VAPA_1c32990.

Reaction sequence 2
1. GDP-mannose => GDP-4-dehydro-6-deoxy-D-mannose. GDP-mannose <=> GDP-4-dehydro-6-deoxy-D-mannose + H2O (R00888, EC 4.2.1.47). Catalysed by GDPmannose 4,6-dehydratase: VAPA_1c08240.
2. GDP-4-dehydro-6-deoxy-D-mannose => GDP-6-deoxy-D-talose. GDP-6-deoxy-D-talose + NAD+ <=> GDP-4-dehydro-6-deoxy-D-mannose + NADH + H+ (R03396, EC 1.1.1.135). Catalysed by GDP-6-deoxy-D-talose 4-dehydrogenase: VAPA_1c08230. Alternatively: GDP-6-deoxy-D-talose + NADP+ <=> GDP-4-dehydro-6-deoxy-D-mannose + NADPH + H+ (R03398, EC 1.1.1.135). Catalysed by GDP-6-deoxy-D-talose 4-dehydrogenase: VAPA_1c08230.

Further reactions
GDP-4-dehydro-6-deoxy-D-mannose => GDP-L-fucose. GDP-L-fucose + NADP+ <=> GDP-4-dehydro-6-deoxy-D-mannose + NADPH + H+ (R05692, EC 1.1.1.271). Catalysed by GDP-L-fucose synthase: fcl (VAPA_1c32910).
D-Fructose => D-Fructose 6-phosphate. ATP + D-Fructose <=> ADP + D-Fructose 6-phosphate (R00760, EC 2.7.1.4). Catalysed by fructokinase: VAPA_1c11710.
D-Fructose 6-phosphate => D-Fructose 1,6-bisphosphate. ATP + D-Fructose 6-phosphate <=> ADP + D-Fructose 1,6-bisphosphate (R00756, EC 2.7.1.11). Catalysed by ATP-dependent phosphofructokinase / diphosphate-dependent phosphofructokinase: VAPA_1c05200.
D-Fructose 1,6-bisphosphate => D-Fructose 6-phosphate. D-Fructose 1,6-bisphosphate + H2O <=> D-Fructose 6-phosphate + Orthophosphate (R00762, EC 3.1.3.11). Catalysed by fructose-1,6-bisphosphatase I / sedoheptulose-1,7-bisphosphatase: fbp1 (VAPA_1c30920); fructose-1,6-bisphosphatase I: fbp2 (VAPA_1c39150).
D-Fructose 6-phosphate <=> D-Fructose 1,6-bisphosphate. Diphosphate + D-Fructose 6-phosphate <=> Orthophosphate + D-Fructose 1,6-bisphosphate (R00764, EC 2.7.1.90). Catalysed by ATP-dependent phosphofructokinase / diphosphate-dependent phosphofructokinase: VAPA_1c05200.
D-Fructose 1,6-bisphosphate <=> D-Glyceraldehyde 3-phosphate. D-Fructose 1,6-bisphosphate <=> Glycerone phosphate + D-Glyceraldehyde 3-phosphate (R01068, EC 4.1.2.13). Catalysed by fructose-bisphosphate aldolase, class I: VAPA_1c25650; fructose-bisphosphate aldolase, class II: VAPA_1c30880, fba (VAPA_1c52880).
D-Glyceraldehyde 3-phosphate <=> Glycerone phosphate (R01015, EC 5.3.1.1). Catalysed by triosephosphate isomerase (TIM): tpiA (VAPA_1c36210).
D-Fructose 1-phosphate <=> Glycerone phosphate + D-Glyceraldehyde (R02568, EC 4.1.2.13). Catalysed by fructose-bisphosphate aldolase, class I: VAPA_1c25650; fructose-bisphosphate aldolase, class II: VAPA_1c30880, fba.
D-Mannose => D-Mannose 6-phosphate. Protein N(pi)-phospho-L-histidine + D-Mannose <=> Protein histidine + D-Mannose 6-phosphate (R02630, EC 2.7.1.191). Catalysed by mannose PTS system EIIA component: VAPA_1c50800.
L-Rhamnofuranose => L-Rhamnono-1,4-lactone. L-Rhamnofuranose + NAD+ <=> L-Rhamnono-1,4-lactone + NADH + H+ (R03942, EC 1.1.1.173). Catalysed by L-rhamnose 1-dehydrogenase: VAPA_2c00520.
L-Rhamnonate => 2-Dehydro-3-deoxy-L-rhamnonate. L-Rhamnonate <=> 2-Dehydro-3-deoxy-L-rhamnonate + H2O (R03774, EC 4.2.1.90). Catalysed by L-rhamnonate dehydratase: VAPA_1c13810, rhmD (VAPA_1c34540), rhmD (VAPA_2c00540).
2-Dehydro-3-deoxy-L-rhamnonate => 2,4-Diketo-3-deoxy-L-fuconate. 2-Dehydro-3-deoxy-L-rhamnonate + NAD+ <=> 2,4-Diketo-3-deoxy-L-fuconate + NADH + H+ (R11339, EC 1.1.1.401). Catalysed by 2-dehydro-3-deoxy-L-rhamnonate dehydrogenase (NAD+): VAPA_1c08500, VAPA_1c34560, VAPA_1c40710.
2,4-Diketo-3-deoxy-L-fuconate => (S)-Lactate. 2,4-Diketo-3-deoxy-L-fuconate + H2O <=> (S)-Lactate + Pyruvate (R10691, EC 3.7.1.26). Catalysed by 2,4-didehydro-3-deoxy-L-rhamnonate hydrolase: VAPA_1c08510, VAPA_1c34570.
D-Sorbitol <=> D-Fructose. D-Sorbitol + NAD+ <=> D-Fructose + NADH + H+ (R00875, EC 1.1.1.-). Catalysed by galactitol 2-dehydrogenase / sorbitol dehydrogenase: VAPA_1c11690.
L-Fucono-1,5-lactone => L-Fuconate. L-Fucono-1,5-lactone + H2O <=> L-Fuconate (R10689, EC 3.1.1.120). Catalysed by L-fucono-1,5-lactonase: VAPA_2c00510, VAPA_2c06680.
L-Fuconate => 2-Dehydro-3-deoxy-L-fuconate. L-Fuconate <=> 2-Dehydro-3-deoxy-L-fuconate + H2O (R03688, EC 4.2.1.68). Catalysed by L-fuconate dehydratase: VAPA_2c06630.
2-Dehydro-3-deoxy-L-fuconate => 2,4-Diketo-3-deoxy-L-fuconate. 2-Dehydro-3-deoxy-L-fuconate + NAD+ <=> 2,4-Diketo-3-deoxy-L-fuconate + NADH + H+ (R10690, EC 1.1.1.434). Catalysed by 2-dehydro-3-deoxy-L-fuconate 4-dehydrogenase: VAPA_1c08490.
alpha-L-Fucopyranose <=> beta-L-Fucopyranose (R10764, EC 5.1.3.29). Catalysed by L-fucose mutarotase: VAPA_2c06900.
beta-L-Fucopyranose => L-Fucono-1,5-lactone. beta-L-Fucopyranose + NADP+ <=> L-Fucono-1,5-lactone + NADPH + H+ (R13105, EC 1.1.1.435). Catalysed by L-fucose dehydrogenase: VAPA_2c06620.
L-Rhamnose => L-Rhamnono-1,4-lactone. L-Rhamnose + NADP+ <=> L-Rhamnono-1,4-lactone + NADPH + H+ (R10788, EC 1.1.1.377, 1.1.1.378). Catalysed by L-rhamnose 1-dehydrogenase: VAPA_2c00520.
L-Rhamnose => L-Rhamnono-1,4-lactone. L-Rhamnose + NAD+ <=> L-Rhamnono-1,4-lactone + NADH + H+ (R10995, EC 1.1.1.378). Catalysed by L-rhamnose 1-dehydrogenase: VAPA_2c00520.
Mannitol <=> D-Fructose. Mannitol + NAD+ <=> D-Fructose + NADH + H+ (R00868, EC 1.1.1.11). Catalysed by D-arabinitol 4-dehydrogenase: VAPA_1c11680.

Other genes on the map
VAPA_1c35960: putative N-acylglucosamine 2-epimerase [K29027; EC 5.3.1.7]
VAPA_2c06610: hypothetical protein [K29028; EC 5.1.3.29]

This pathway is Fructose and mannose metabolism - Variovorax paradoxus B4.
KEGG pathway vpd00051
Class: Metabolism > Carbohydrate metabolism

Modules complete in this genome
GDP-L-Fuc biosynthesis, GDP-Man => GDP-L-Fuc (M01016)
GDP-Man biosynthesis, Fru-6P => GDP-Man (M01000)
GDP-6-deoxy-Tal biosynthesis, GDP-Man => GDP-6-deoxy-Tal (M01019)
